(R)-pantothenate biosynthesis in Microcella alkaliphila

Class: Cofactor biosynthesis. Proteins placed by automatic annotation (unreviewed entries).

Sub-pathway: (R)-pantoate from 3-methyl-2-oxobutanoate
Step 1 of 2: 3-methyl-2-oxobutanoate hydroxymethyltransferase (EC 2.1.2.11). Genes: panB (EV140_0262, A0A4Q7TVE7)
  (6R)-5,10-methylene-5,6,7,8-tetrahydrofolate + 3-methyl-2-oxobutanoate + H2O = 2-dehydropantoate + (6S)-5,6,7,8-tetrahydrofolate [RHEA:11824]
Step 2 of 2: 2-dehydropantoate 2-reductase (EC 1.1.1.169). Genes: EV140_0188 (A0A4Q7TV78)
  (R)-pantoate + NADP(+) = 2-dehydropantoate + NADPH + H(+) [RHEA:16233]

Sub-pathway: (R)-pantothenate from (R)-pantoate and beta-alanine
Step 1 of 1: pantoate--beta-alanine ligase (AMP-forming) (EC 6.3.2.1). Genes: panC (EV140_1351, A0A0U5BK58)
  (R)-pantoate + beta-alanine + ATP = (R)-pantothenate + AMP + diphosphate + H(+) [RHEA:10912]
